EMBL GEMs Desulfovibrio aminophilus DSM 12254: Exchange and demand reactions
Organism: Desulfovibrio aminophilus DSM 12254
143 reactions.

Boundary reactions, extracellular space, both ways: H2O; H+; Bicarbonate; 2-Phosphoglycolate; L-Leucine; 3-Methylbutanoic acid; 4-Aminobenzoate; L-Alanine; Chloride; 4-Aminobutanoate; Acetaldehyde; Acetate; Choline; Phosphate; Adenosine; Ammonium; Adenine; L-Asparagine; D-Alanine; L-Glutamine; L-Threonine; Maltose; Fe3+; L-Lysine; Ornithine; L-Aspartate; Arsenite; Arsenate; Potassium; L-Proline; Methanol; Butanesulfonate; Butyrate (n-C4:0); Benzyl alcohol; Benzoate; Calcium; 1,5-Diaminopentane; Choline sulfate; Chorismate; Citrate; Magnesium; Mn2+; Co2+; Zinc; Succinate; Formate; Oxalate; CO2; Cytosine; Cu2+; O2; L-Glutamate; Cytidine; Deoxyadenosine; Decanoate (n-C10:0); Deoxycytidine; Dodecanoate (n-C12:0); D-Lactate; D-Serine; Deoxyuridine; Phosphoethanolamine KDO(2)-lipid (A); D-Galacturonate; Hexadecanoate (n-C16:0); Hexadecenoate (n-C16:1); Octadecanoate (n-C18:0); Octadecenoate (n-C18:1); Tetradecanoate (n-C14:0); Ethanesulfonate; Ethanol; H2; Fe2+; Enterochelin; Fe-enterobactin; Formamide; D-Fructose; Sn-Glycero-3-phosphoethanolamine; D-Glucuronate; Glycerol 3-phosphate; Glycine betaine; Glycolate; Glycerol; 4-Amino-4-deoxy-L-arabinose modified core oligosaccharide lipid A (G. metallireducens, variant 1); Guanine; Hydrogen sulfide; 3-hydroxycinnamic acid; 4-Hydroxyphenylacetate; 3-(3-hydroxy-phenyl)propionate; Hypoxanthine; Indole 3 acetaldehyde; L-Isoleucine; Indole; Isethionic acid; KDO(2)-lipid IV(A); KDO(2)-lipid (A); L-Lactate; D-Malate; Two linked disacharide pentapeptide murein units (uncrosslinked, middle of chain); Two disacharide linked murein units, pentapeptide crosslinked tetrapeptide (A2pm->D-ala) (middle of chain); Three disacharide linked murein units (pentapeptide crosslinked tetrapeptide (A2pm->D-ala) tetrapeptide corsslinked tetrapeptide (A2pm->D-ala)) (middle of chain); Two disacharide linked murein units, tetrapeptide corsslinked tetrapeptide (A2pm->D-ala) (middle of chain); Three disacharide linked murein units (tetrapeptide crosslinked tetrapeptide (A2pm->D-ala) & tetrapeptide corsslinked tetrapeptide (A2pm->D-ala)) (middle of chain); Two linked disacharide pentapeptide and tetrapeptide murein units (uncrosslinked, middle of chain); Two linked disacharide tetrapeptide murein units (uncrosslinked, middle of chain); Two linked disacharide tetrapeptide and tripeptide murein units (uncrosslinked, middle of chain); Two linked disacharide pentapeptide and tripeptide murein units (uncrosslinked, middle of chain); L-Methionine; Molybdate; Methanesulfonate; Nitrous oxide; Nitrogen; Nitrite; Nitrate; Uridine; Undecaprenyl diphosphate galactose-rhamnose-mannose-abequose-acetyl; Octanoate (n-C8:0); Phenylacetic acid; Propionate (n-C3:0); 1-Propanol; Putrescine; Pyruvate; Sulfate; Urate; L-Tyrosine; L-Valine; Spermidine; Urea; D-Ribose; Sulfur; Sulfoacetate; L-tartrate; Thymidine; Trimethylamine; Trimethylamine N-oxide; Toluene; Thiosulfate; Tetradecenoate (n-C14:1); Uracil; Xanthine.

Boundary reactions, cytosol, leaves the system: 4-Hydroxy-benzyl alcohol; 5'-deoxyribose; Bis-molybdopterin guanine dinucleotide; Lipoate (protein bound); Siroheme.